Organism: Anaerospora hongkongensis. Proteins placed by automatic annotation (unreviewed entries).

Sub-pathway: UDP-N-acetyl-alpha-D-glucosamine from N-acetyl-alpha-D-glucosamine 1-phosphate
Step 1 of 1: UDP-N-acetylglucosamine diphosphorylase (EC 2.7.7.23); glucosamine-1-phosphate N-acetyltransferase (EC 2.3.1.157). Genes: glmU (EV210_11855, A0A4R1PRR5)
  N-acetyl-alpha-D-glucosamine 1-phosphate + UTP + H(+) = UDP-N-acetyl-alpha-D-glucosamine + diphosphate [RHEA:13509]
  alpha-D-glucosamine 1-phosphate + acetyl-CoA = N-acetyl-alpha-D-glucosamine 1-phosphate + CoA + H(+) [RHEA:13725]

Pathway: UDP-N-acetyl-alpha-D-glucosamine biosynthesis (nucleotide-sugar biosynthesis) in Anaerospora hongkongensis.
